# Steroid degradation - Saxibacter everestensis
KEGG pathway sevr00984
Organism: Saxibacter everestensis (Prokaryotes > Bacteria > Actinomycetota > Saxibacter)
Projected from a reference pathway through KEGG orthologs, so not all of it need apply to this organism.
Class: Metabolism > Xenobiotics biodegradation and metabolism

[Reactions]
- 3-[(3aS,4S,5R,7aS)-5-Hydroxy-7a-methyl-1-oxooctahydro-1H-inden-4-yl]-3-oxopropanoyl-CoA => Acetyl-CoA + (3aS,4S,5R,7aS)-5-Hydroxy-7a-methyl-1-oxooctahydro-1H-indene-4-carboxyl-CoA. 3-[(3aS,4S,5R,7aS)-5-Hydroxy-7a-methyl-1-oxooctahydro-1H-inden-4-yl]-3-oxopropanoyl-CoA + CoA <=> (3aS,4S,5R,7aS)-5-Hydroxy-7a-methyl-1-oxooctahydro-1H-indene-4-carboxyl-CoA + Acetyl-CoA (R13479, EC 2.3.1.16). Catalysed by acetyl-CoA acyltransferase: LWF01_06225.
- 9-Carboxy-6-methyl-3,7-dioxononanoyl-CoA => Acetyl-CoA + 7-Carboxy-4-methyl-5-oxoheptanoyl-CoA. 9-Carboxy-6-methyl-3,7-dioxononanoyl-CoA + CoA <=> 7-Carboxy-4-methyl-5-oxoheptanoyl-CoA + Acetyl-CoA (R13483, EC 2.3.1.16). Catalysed by acetyl-CoA acyltransferase: LWF01_06225.
- (2E)-7-Carboxy-4-methyl-5-oxohept-2-enoyl-CoA => 7-Carboxy-3-hydroxy-4-methyl-5-oxoheptanoyl-CoA. (2E)-7-Carboxy-4-methyl-5-oxohept-2-enoyl-CoA + H2O <=> 7-Carboxy-3-hydroxy-4-methyl-5-oxoheptanoyl-CoA (R13485, EC 4.2.1.-). Catalysed by enoyl-CoA hydratase: LWF01_16565.
- 3,24-Dioxocholest-4-en-26-oyl-CoA => Propanoyl-CoA + 3-Oxochol-4-en-24-oyl-CoA. 3,24-Dioxocholest-4-en-26-oyl-CoA + CoA <=> 3-Oxochol-4-en-24-oyl-CoA + Propanoyl-CoA (R13467, EC 2.3.1.16). Catalysed by acetyl-CoA acyltransferase: LWF01_06225.
- 3,22-Dioxochol-4-en-24-oyl-CoA => Acetyl-CoA + 3-Oxopregnene-20-carboxyl-CoA. 3,22-Dioxochol-4-en-24-oyl-CoA + CoA <=> 3-Oxopregnene-20-carboxyl-CoA + Acetyl-CoA (R13471, EC 2.3.1.16). Catalysed by acetyl-CoA acyltransferase: LWF01_06225.
